Clusters of the STRING functional association network
Organism: Xenorhabdus szentirmaii DSM 16338

Major intrinsic protein, and Alditol phosphate metabolic process: CDL80599.1, aqpZ, glpK, glpF, glpQ, glpD
Glycerophospholipid metabolism, and Acid phosphatase homologues: CDL80586.1, CDL80587.1, CDL80589.1, CDL81351.1, CDL81352.1, CDL81353.1, ynbA, CDL81356.1, CDL81557.1, lplT, aas, dgkA, plsB, plsC, plsY, ybjG, pssA, gpsA, CDL84117.1, CDL84118.1, CDL85166.1, pgsA, CDL85540.1, psd
Glycerophospholipid metabolic process, and Glycerophospholipid metabolism: CDL81351.1, CDL81352.1, CDL81353.1, ynbA, CDL81356.1, CDL81557.1, lplT, aas, dgkA, plsB, plsC, plsY, ybjG, pssA, gpsA, CDL84117.1, CDL84118.1, pgsA, psd
Phospholipid metabolism, and Acid phosphatase homologues: CDL81557.1, lplT, aas, dgkA, plsB, plsC, plsY, ybjG, pssA, gpsA, pgsA, psd
Phospholipid metabolism: dgkA, plsB, plsC, plsY, ybjG, gpsA
Mixed, incl. Cytidylyltransferase family, and CDP-alcohol phosphatidyltransferase: CDL81352.1, CDL81353.1, ynbA, CDL84117.1, CDL84118.1
Arachidonic acid metabolism, and Spermine catabolic process: CDL80586.1, CDL80587.1, CDL80589.1, CDL85166.1, CDL85540.1
Mixed, incl. Cell wall modification, and LOG family: ygdH, yqiA, icc, yfiP, crp, CDL83824.1, CDL83825.1, cya, CDL85720.1, yjeP, rsgA, orn
Mixed, incl. Cell wall modification, and Helix_turn_helix, cAMP Regulatory protein: yqiA, icc, crp, CDL83824.1, CDL83825.1, cya
Mixed, incl. Deoxyribonucleotide metabolic process, and Pseudouridine synthase, RsuA/RluA-like: nrdB, nrdA, rluB, tdk, anmK, CDL80807.1, der, nrdA-2, nrdB-2, CDL81811.1, rsuA, bcr, CDL82001.1, tmk, CDL82032.1, hflD, mnmA, nudJ, rluE, CDL82213.1, truC, CDL82215.1, cmk, dcd, grxA, CDL83067.1, murQ, slmA, dut, coaBC, CDL84048.1, trmA, rsmD, yhhQ, dgt
Mixed, incl. Deoxyribonucleotide metabolic process, and Pseudouridine synthase, RsuA/RluB/E/F: nrdB, nrdA, rluB, tdk, CDL80807.1, der, nrdA-2, nrdB-2, CDL81811.1, rsuA, bcr, CDL82001.1, tmk, CDL82032.1, hflD, mnmA, nudJ, rluE, cmk, dcd, grxA, CDL83067.1, slmA, dut, coaBC, CDL84048.1, trmA, rsmD, yhhQ, dgt
Mixed, incl. Deoxyribonucleotide metabolic process, and Ribonucleotide reductase, barrel domain: nrdB, nrdA, tdk, CDL80807.1, nrdA-2, nrdB-2, CDL81811.1, CDL82001.1, tmk, dcd, grxA, CDL83067.1, slmA, dut, coaBC, CDL84048.1, trmA, yhhQ, dgt
Mixed, incl. Ribonucleoside-diphosphate reductase complex, and Deoxyribonucleoside triphosphate metabolic process: nrdB, nrdA, tdk, CDL80807.1, nrdA-2, nrdB-2, CDL81811.1, tmk, dcd, grxA, CDL83067.1, trmA, yhhQ, dgt
Ribonucleoside-diphosphate reductase complex, and Carbapenem biosynthesis: nrdB, nrdA, CDL80807.1, nrdA-2, nrdB-2, CDL81811.1
Nucleotide metabolism, and Flavoprotein: CDL82001.1, slmA, dut, coaBC, CDL84048.1
Mixed, incl. Pseudouridine synthase, RsuA/RluB/E/F, and Cytidylate kinase: rluB, der, rsuA, bcr, CDL82032.1, hflD, mnmA, nudJ, rluE, cmk, rsmD
Mixed, incl. Pseudouridine synthase, RsuA/RluB/E/F, and Cytidylate kinase: rluB, der, rsuA, bcr, cmk, rsmD
Mixed, incl. 2-oxoglutarate-dependent dioxygenase activity, and Pseudouridine synthase, RsuA/RluB/E/F, catalytic domain: CDL82032.1, hflD, mnmA, nudJ, rluE
1,6-anhydro-N-acetyl-beta-muramic acid catabolic process, and Flavodoxin-like: anmK, CDL82213.1, truC, CDL82215.1, murQ
Mostly uncharacterized, incl. Mce/MlaD, and MOSC domain: CDL82659.1, rlmL, uup, pqiA, pqiB, ymbA, CDL83060.1, rumB, tmcA, CDL83540.1, CDL83541.1
Mixed, incl. Mce/MlaD, and THUMP domain: rlmL, uup, pqiA, pqiB, ymbA
Mixed, incl. rRNA (uridine-C5-)-methyltransferase activity, and tRNA wobble base modification: CDL83060.1, rumB, tmcA, CDL83540.1, CDL83541.1
Tetrapyrrole biosynthetic process, and Ubiquinone metabolic process: sohB, yciK, btuR, grxD, CDL80816.1, hemF, hemA, ubiD, hemB, tatC, tatB, tatA, CDL81664.1, ubiB, CDL81666.1, ubiE, rmuC, CDL81669.1, ubiA, ubiC, ubiG, cysG, ubiX, zapE, ybgC, hemE, ubiF, hemH, bolA, visC, ubiH, pepP, cobT, cobC, cobS, cobU, cobQ, CDL84584.1, CDL84585.1, CDL85461.1, hemL, hemD, hemC, CDL85777.1
Ubiquinone metabolic process, and TAT protein transport complex: ubiD, tatC, tatB, tatA, CDL81664.1, ubiB, CDL81666.1, ubiE, rmuC, CDL81669.1, ubiA, ubiC, ubiG, ubiX, ybgC, ubiF, visC, ubiH, pepP
Ubiquinone biosynthesis hydroxylase UbiH/COQ6, and Ubiquinone biosynthesis: ubiD, ubiG, ubiX, ubiF, visC, ubiH, pepP
TAT protein transport complex, and Ubiquinone biosynthesis: tatC, tatB, tatA, CDL81664.1, ubiB, CDL81666.1, ubiE
Tetrapyrrole biosynthetic process: sohB, yciK, btuR, hemF, hemA, hemB, cysG, hemE, hemH, cobT, cobC, cobS, cobU, cobQ, CDL85461.1, hemL, hemD, hemC, CDL85777.1
Porphyrin biosynthesis: hemA, hemB, cysG, hemL, hemD, hemC
TubC, N-terminal docking domain, and Polyketide synthase, C-terminal extension: CDL81895.1, CDL81896.1, CDL81897.1, CDL83913.1, CDL85661.1
Cobalamin biosynthesis: cobT, cobC, cobS, cobU, cobQ
Terpenoid backbone biosynthesis, and Exodeoxyribonuclease VII complex: ispG, ispE, ispF, ispD, yfcD, tilS, CDL82178.1, rseP, cdsA, uppS, CDL82192.1, dxr, CDL82876.1, ispB, xseB, ispA, dxs, xseA, ispH
Isoprenoid metabolic process, and Exodeoxyribonuclease VII complex: ispG, ispE, ispF, ispD, yfcD, dxr, CDL82876.1, ispB, xseB, ispA, dxs, xseA, ispH
Isopentenyl diphosphate metabolic process: ispG, ispE, ispF, ispD, dxr, ispH
Mixed, incl. PP-loop family, and Cytidylyltransferase family: tilS, CDL82178.1, rseP, cdsA, uppS, CDL82192.1
Lipopolysaccharide biosynthesis: kdsA, gmhA, gmhB, CDL82543.1, lpxB, lpxA, fabZ, lpxD, hldE, diaA, kdsD, kdsC, lpxK, kdsB, lpxH, CDL84052.1, CDL84053.1, CDL84054.1, CDL84055.1, CDL84056.1, rfaL, coaD, kdtX, waaA, CDL84064.1, CDL84065.1, rfaQ, CDL84067.1, rfaC, rfaF, hldD, msbB, CDL84668.1, htrB, lpxC
Lipopolysaccharide core region metabolic process, and Glycosyltransferase subfamily 4-like, N-terminal domain: gmhA, gmhB, CDL82543.1, hldE, diaA, CDL84052.1, CDL84053.1, CDL84054.1, CDL84055.1, CDL84056.1, rfaL, coaD, kdtX, CDL84064.1, CDL84065.1, rfaQ, CDL84067.1, rfaC, rfaF, hldD, CDL84668.1
Lipopolysaccharide core region metabolic process, and GmhA/DiaA: gmhA, gmhB, CDL82543.1, hldE, diaA, coaD, kdtX, CDL84064.1, CDL84065.1, rfaQ, CDL84067.1, rfaC, rfaF, hldD, CDL84668.1
ADP-L-glycero-beta-D-manno-heptose metabolic process, and Glycosyltransferase family 9 (heptosyltransferase): gmhA, gmhB, hldE, rfaC, rfaF, hldD
Mixed, incl. Glycosyltransferase Family 4, and Coenzyme A biosynthesis: coaD, kdtX, CDL84064.1, CDL84065.1, rfaQ, CDL84067.1
Glycosyltransferase subfamily 4-like, N-terminal domain, and Glycosyltransferase family 9 (heptosyltransferase): CDL84052.1, CDL84053.1, CDL84054.1, CDL84055.1, CDL84056.1, rfaL
